# Fructose and mannose metabolism - Halobacteroides halobius
KEGG pathway hhl00051
Organism: Halobacteroides halobius (Prokaryotes > Bacteria > Clostridia > Halobacteroides)
Projected from a reference pathway through KEGG orthologs, so not all of it need apply to this organism.
Only part of this genome's gene assignments is listed here.
Class: Metabolism > Carbohydrate metabolism

GDP-Man biosynthesis, Fru-6P => GDP-Man (module M01000, partly present):
1) D-Fructose 6-phosphate <=> D-Mannose 6-phosphate. D-Mannose 6-phosphate <=> D-Fructose 6-phosphate (R00772, EC 5.3.1.8). Catalysed by mannose-6-phosphate isomerase: Halha_1347.
2) D-Mannose 6-phosphate <=> D-Mannose 1-phosphate. Reaction R01818.
3) D-Mannose 1-phosphate => GDP-mannose. GTP + D-Mannose 1-phosphate <=> Diphosphate + GDP-mannose (R00885, EC 2.7.7.13). Catalysed by mannose-1-phosphate guanylyltransferase: Halha_2388.

Further reactions:
  D-Fructose => D-Fructose 6-phosphate. ATP + D-Fructose <=> ADP + D-Fructose 6-phosphate (R00760, EC 2.7.1.4). Catalysed by fructokinase: Halha_0832, Halha_1827.
  D-Fructose 6-phosphate => D-Fructose 1,6-bisphosphate. ATP + D-Fructose 6-phosphate <=> ADP + D-Fructose 1,6-bisphosphate (R00756, EC 2.7.1.11). Catalysed by 6-phosphofructokinase 1: Halha_0398.
  D-Fructose 1,6-bisphosphate => D-Fructose 6-phosphate. D-Fructose 1,6-bisphosphate + H2O <=> D-Fructose 6-phosphate + Orthophosphate (R00762, EC 3.1.3.11). Catalysed by fructose-1,6-bisphosphatase II: Halha_1874, Halha_2483.
  D-Fructose 1,6-bisphosphate <=> D-Glyceraldehyde 3-phosphate. D-Fructose 1,6-bisphosphate <=> Glycerone phosphate + D-Glyceraldehyde 3-phosphate (R01068, EC 4.1.2.13). Catalysed by fructose-bisphosphate aldolase, class II: Halha_2484, Halha_2508.
  D-Glyceraldehyde 3-phosphate <=> Glycerone phosphate (R01015, EC 5.3.1.1). Catalysed by triosephosphate isomerase (TIM): Halha_2108.
  D-Fructose 1-phosphate <=> Glycerone phosphate + D-Glyceraldehyde (R02568, EC 4.1.2.13). Catalysed by fructose-bisphosphate aldolase, class II: Halha_2484, Halha_2508.
  D-Fructose 1-phosphate => D-Fructose 1,6-bisphosphate. ATP + D-Fructose 1-phosphate <=> ADP + D-Fructose 1,6-bisphosphate (R13203, EC 2.7.1.56). Catalysed by 1-phosphofructokinase: Halha_0758, Halha_1644, Halha_2547.
  D-Fructose => D-Fructose 1-phosphate. Protein N(pi)-phospho-L-histidine + D-Fructose <=> Protein histidine + D-Fructose 1-phosphate (R03232, EC 2.7.1.202). Catalysed by fructose PTS system EIIA component: Halha_0475; fructose PTS system EIIBC or EIIC component: Halha_2545.
  D-Allose 6-phosphate <=> D-Allulose 6-phosphate (R09030, EC 5.3.1.6). Catalysed by ribose 5-phosphate isomerase B: Halha_2472.
  D-Mannitol 1-phosphate <=> D-Fructose 6-phosphate. D-Mannitol 1-phosphate + NAD+ <=> D-Fructose 6-phosphate + NADH + H+ (R00758, EC 1.1.1.17). Catalysed by mannitol-1-phosphate 5-dehydrogenase: Halha_0280, Halha_2322.
  Mannitol => D-Mannitol 1-phosphate. Protein N(pi)-phospho-L-histidine + Mannitol <=> Protein histidine + D-Mannitol 1-phosphate (R02704, EC 2.7.1.197). Catalysed by mannitol PTS system EIIA component: Halha_0279, Halha_2321; mannitol PTS system EIICBA or EIICB component: Halha_0277, Halha_2320.
